Nitrogen metabolism - Cardiobacterium hominis
KEGG pathway chj00910
Organism: Cardiobacterium hominis (Prokaryotes > Bacteria > other Gammaproteobacteria > Cardiobacterium)
Derived from the reference map by orthology, which does not show that the pathway is active here.
Only part of this genome's gene assignments is listed here.
Class: Metabolism > Energy metabolism

Denitrification, nitrate => nitrogen (module M00529, partly present):
1. Nitrate <=> Nitrite. Reaction R00798.
2. Nitrite => Nitric oxide. Nitric oxide + H2O + Ferricytochrome c <=> Nitrite + Ferrocytochrome c + H+ (R00783, EC 1.7.2.1). Catalysed by nitrite reductase (NO-forming): nirK (NCTC10426_00586). Alternatively: Nitric oxide + H2O + Oxidized azurin <=> Nitrite + Reduced azurin + H+ (R00785, EC 1.7.2.1). Catalysed by nitrite reductase (NO-forming): nirK.
3. Nitric oxide => Nitrous oxide. 2 Nitric oxide + 2 Ferrocytochrome c + 2 H+ <=> Nitrous oxide + 2 Ferricytochrome c + H2O (R00294, EC 1.7.2.5). Catalysed by nitric oxide reductase subunit B: norB_1 (NCTC10426_01490).
4. Nitrous oxide => Nitrogen. Nitrogen + 2 Ferricytochrome c + H2O <=> Nitrous oxide + 2 Ferrocytochrome c + 2 H+ (R02804, EC 1.7.2.4). Catalysed by nitrous-oxide reductase: nosZ (NCTC10426_02339).

Further reactions:
  Ammonia => L-Glutamine. ATP + L-Glutamate + Ammonia <=> ADP + Orthophosphate + L-Glutamine (R00253, EC 6.3.1.2). Catalysed by glutamine synthetase: glnA (NCTC10426_00349).
  L-Glutamate <=> Ammonia. L-Glutamate + NAD+ + H2O <=> 2-Oxoglutarate + Ammonia + NADH + H+ (R00243, EC 1.4.1.2). Catalysed by glutamate dehydrogenase: gdhB (NCTC10426_01503).
  L-Glutamate <=> Ammonia. L-Glutamate + NADP+ + H2O <=> 2-Oxoglutarate + Ammonia + NADPH + H+ (R00248, EC 1.4.1.4). Catalysed by glutamate dehydrogenase (NADP+): gdhA (NCTC10426_01387).
  CO2 => HCO3-. HCO3- + H+ <=> CO2 + H2O (R10092, EC 4.2.1.1). Catalysed by carbonic anhydrase: can (NCTC10426_00815); carbonic anhydrase: cah (NCTC10426_00142).
